Riboflavin biosynthesis in Galbibacter marinus

Class: Cofactor biosynthesis. Proteins placed by automatic annotation (unreviewed entries).

Sub-pathway: 2-hydroxy-3-oxobutyl phosphate from D-ribulose 5-phosphate
Step 1 of 1: 3,4-dihydroxy-2-butanone-4-phosphate synthase (EC 4.1.99.12). Genes: ribB (I215_10228, K2PTM4)
  D-ribulose 5-phosphate = (2S)-2-hydroxy-3-oxobutyl phosphate + formate + H(+) [RHEA:18457]

Sub-pathway: 5-amino-6-(D-ribitylamino)uracil from GTP
Step 2 of 4: diaminohydroxyphosphoribosylaminopyrimidine deaminase (EC 3.5.4.26); 5-amino-6-(5-phosphoribosylamino)uracil reductase (EC 1.1.1.193). Genes: I215_07976 (K2P2Y5)
  2,5-diamino-6-hydroxy-4-(5-phosphoribosylamino)-pyrimidine + H2O + H(+) = 5-amino-6-(5-phospho-D-ribosylamino)uracil + NH4(+) [RHEA:21868]
  5-amino-6-(5-phospho-D-ribitylamino)uracil + NADP(+) = 5-amino-6-(5-phospho-D-ribosylamino)uracil + NADPH + H(+) [RHEA:17845]

Sub-pathway: riboflavin from 2-hydroxy-3-oxobutyl phosphate and 5-amino-6-(D-ribitylamino)uracil
Step 1 of 2: 6,7-dimethyl-8-ribityllumazine synthase (EC 2.5.1.78). Genes: ribH (I215_06102, K2PWJ1)
  (2S)-2-hydroxy-3-oxobutyl phosphate + 5-amino-6-(D-ribitylamino)uracil = 6,7-dimethyl-8-(1-D-ribityl)lumazine + phosphate + 2 H2O + H(+) [RHEA:26152]
